Pathway: mTOR signaling pathway - Gasterosteus aculeatus (three-spined stickleback)
KEGG pathway gat04150
Organism: Gasterosteus aculeatus (three-spined stickleback) (Eukaryotes > Animals > Fishes > other Teleostei)
The steps and any description are KEGG's general ones. This genome's genes are matched to them by orthology.
Class: Environmental Information Processing > Signal transduction

## Interactions and regulation (reference wiring, genes placed by orthology)
- Key: -> activation, -| inhibition, => induced expression, =| repressed expression, --- binding, -+- dissociation, ..> indirect effect, -/- lost interaction, ... state change.
- L-Leucine -| sesn2
- sesn2 -| mios group (mios, seh1l, wdr24, wdr59, sec13)
- mios group -| depdc5/nprl2/nprl3
- depdc5/nprl2/nprl3 -| rraga
- rraga --- rragca/rragcb/rragd
- L-Arginine -| castor1
- castor1 -| mios group
- castor1 --- castor2
- AMP -> prkaa2/prkaa1
- prkaa2/prkaa1 -> the complex of tsc1b/tsc2/120813988 [TSC1] + tbc1d7 (phosphorylation)
- prkaa2/prkaa1 -| mtor (phosphorylation)
- the complex of tsc1b/tsc2/120813988 [TSC1] + tbc1d7 -| rheb/rhebl1
- rheb/rhebl1 -> mtor
- mtor --- mlst8; telo2; rptor; tti1
- mtor -> clip1a/clip1b; 120810687 [GRB10]; lpin1b group (lpin1b, lpin1a, lpin2, 120812082 [LPIN], 120835029 [LPIN]); rps6kb1a/rps6kb1b/120825409 [RPS6KB] (phosphorylation)
- mtor -| ulk1a/ulk1b/ulk2; eif4ebp1 (phosphorylation)
- telo2 --- tti1
- eif4ebp1 -| eif4e2 group (eif4e2, eif4e1c, eif4e2rs1, eif4eb, 120817576 [EIF4E])
- rps6kb1a/rps6kb1b/120825409 [RPS6KB] -> eif4ba; rps6 (phosphorylation)
- the complex of stk11 + strada/stradb + cab39l1/cab39l/cab39 -> prkaa2/prkaa1 (phosphorylation)
- slc38a9 -> lamtor1 group (lamtor1, lamtor2, lamtor3, lamtor4, lamtor5)
- lamtor1 group -> the complex of rraga + rragca/rragcb/rragd
- the complex of rraga + rragca/rragcb/rragd -> mtor
- atp6v1ab group (atp6v1ab, atp6v1ba, atp6v1d, atp6v1e1a, atp6v1e1b, atp6v1f, atp6v1g1, atp6v1h, 120822162 [ATPeV1A], 120809953 [ATPeV1C], 120809959 [ATPeV1C]) -> lamtor1 group
- fnip1 --- flcn
- the complex of flcn + fnip1 -> the complex of rraga + rragca/rragcb/rragd
- 120831654 [SKP2] -| rraga (ubiquitination)
- rnf152 -| rraga (ubiquitination)
- wnt1 group (wnt1, wnt3a, wnt3, wnt4b, wnt4, wnt5b, wnt5a, wnt6b, wnt7bb, wnt7ba, wnt7aa, wnt9a, wnt9b, wnt10b, wnt10a, wnt11, wnt16, 120829842 [WNT2], 120829826 [WNT7], 120818478 [WNT8]) -> the complex of fzd2 group (fzd2, fzd3a, fzd4, fzd8a, fzd5, fzd9b, fzd10, 120817462 [FZD1_7], 120834165 [FZD1_7], 120812333 [FZD3], 120815808 [FZD5_8], 120810025 [FZD6]) + lrp5/lrp6
- the complex of fzd2 group + lrp5/lrp6 -> dvl1a/120814608 [DVL]/120823424 [DVL]
- dvl1a/120814608 [DVL]/120823424 [DVL] -| gsk3ba
- gsk3ba -> the complex of tsc1b/tsc2/120813988 [TSC1] + tbc1d7 (phosphorylation)
- tnfa -> tnfrsf1a/si:ch211-112c15.8
- tnfrsf1a/si:ch211-112c15.8 -> ikbkb
- ikbkb -| the complex of tsc1b/tsc2/120813988 [TSC1] + tbc1d7 (phosphorylation)
- fzd2 group --- lrp5/lrp6
- ddit4/120820464 [DDIT4] -> the complex of tsc1b/tsc2/120813988 [TSC1] + tbc1d7
- deptor/si:dkeyp-97e7.9 -| mtor
- ptenb/120820607 [PTEN] -| Phosphatidylinositol-3,4,5-trisphosphate (phosphorylation)
- Phosphatidylinositol-3,4,5-trisphosphate -> pdpk1b
- pdpk1b -> akt2 group (akt2, akt3a, akt3b, akt1, 120821432 [AKT]) (phosphorylation)
- akt2 group -> 120819606 [IKBKA]/120820624 [IKBKA]
- akt2 group -| akt1s1; the complex of tsc1b/tsc2/120813988 [TSC1] + tbc1d7 (phosphorylation)
- akt1s1 -| rptor; mtor
- 120819606 [IKBKA]/120820624 [IKBKA] -> mtor (phosphorylation)
- mtor --- 120830330 [RICTOR]
- mtor -> rhoab group (rhoab, rhoca, 120828808 [RHOA], 120829067 [RHOA], 120829263 [RHOA]); prkcaa group (prkcaa, prkcab, prkcg, 120825887 [PRKCB], 120828414 [PRKCB]); sgk1/si:ch211-195b13.1 (phosphorylation)
- 120830330 [RICTOR] --- mapkap1
- igf1/ins -> igf1rb group (igf1rb, insra, insrb, 120809290 [IGF1R], 120812613 [IGF1R], 120812690 [IGF1R])
- igf1rb group -> grb2b; si:ch73-335l21.1/si:ch211-284e13.4
- grb2b -> sos2/120824577 [SOS]
- sos2/120824577 [SOS] -> kras group (kras, 120808880 [HRAS], 120812270 [HRAS], 120808991 [KRAS], 120827241 [KRAS])
- kras group -> braf/raf1a
- braf/raf1a -> map2k1/map2k2b/map2k2a (phosphorylation)
- map2k1/map2k2b/map2k2a -> mapk3/mapk1 (phosphorylation)
- mapk3/mapk1 -> rps6kal group (rps6kal, rps6ka1, rps6ka2, 120811469 [RPS6KA]) (phosphorylation)
- mapk3/mapk1 -| the complex of tsc1b/tsc2/120813988 [TSC1] + tbc1d7 (phosphorylation)
- rps6kal group -| the complex of tsc1b/tsc2/120813988 [TSC1] + tbc1d7 (phosphorylation)
- si:ch73-335l21.1/si:ch211-284e13.4 -> pik3cb group (pik3cb, pik3cd, pik3r2, pik3r3b, pik3r1, 120815991 [PIK3CA_B_D], zgc:158659, 120823571 [PIK3CA_B_D], 120816124 [PIK3R1_2_3], 120823475 [PIK3R1_2_3], 120830750 [PIK3R1_2_3]) (phosphorylation)
- pik3cb group -> Phosphatidylinositol-3,4,5-trisphosphate
- pik3cb group -> mtor (phosphorylation)
- 120810687 [GRB10] -| igf1rb group
- rps6kb1a/rps6kb1b/120825409 [RPS6KB] -| si:ch73-335l21.1/si:ch211-284e13.4 (phosphorylation)

## Genes
- 120829842: protein Wnt-2b-A [K00182]
- wnt3a (120816556): wingless-type MMTV integration site family, member 3 [K00312]
- wnt3 (120819379): wingless-type MMTV integration site family, member 3 [K00312]
- wnt4b (120810854): wingless-type MMTV integration site family, member 4 [K00408]
- wnt4 (120835516): wingless-type MMTV integration site family, member 4 [K00408]
- wnt5b (120816891): wingless-type MMTV integration site family, member 5 [K00444]
- wnt5a (120829690): wingless-type MMTV integration site family, member 5 [K00444]
- wnt6b (120834467): wingless-type MMTV integration site family, member 6 [K00445]
- wnt7bb (120809597): wingless-type MMTV integration site family, member 7 [K00572]
- wnt7ba (120817916): wingless-type MMTV integration site family, member 7 [K00572]
- 120829826: wingless-type MMTV integration site family, member 7 [K00572]
- wnt7aa (120835047): wingless-type MMTV integration site family, member 7 [K00572]
- 120818478: protein Wnt-8a-like [K00714]
- 120815991: phosphatidylinositol 4,5-bisphosphate 3-kinase catalytic subunit alpha isoform [K00922; EC 2.7.1.153]
- pik3cb (120820925): LOW QUALITY PROTEIN: phosphatidylinositol 4,5-bisphosphate 3-kinase catalytic subunit beta isoform [K00922; EC 2.7.1.153]
- zgc:158659 (120822125): phosphatidylinositol 4,5-bisphosphate 3-kinase catalytic subunit alpha isoform isoform X1 [K00922; EC 2.7.1.153]
- 120823571: phosphatidylinositol 4,5-bisphosphate 3-kinase catalytic subunit alpha isoform-like [K00922; EC 2.7.1.153]
- pik3cd (120829803): phosphatidylinositol 4,5-bisphosphate 3-kinase catalytic subunit delta isoform isoform X1 [K00922; EC 2.7.1.153]
- wnt9a (120816486): wingless-type MMTV integration site family, member 9 [K01064]
- wnt9b (120827986): wingless-type MMTV integration site family, member 9 [K01064]
- ptenb (120819653): phosphatidylinositol 3,4,5-trisphosphate 3-phosphatase and dual-specificity protein phosphatase PTEN isoform X1 [K01110; EC 3.1.3.16, 3.1.3.48, 3.1.3.67]
- 120820607: phosphatidylinositol 3,4,5-trisphosphate 3-phosphatase and dual-specificity protein phosphatase PTEN isoform X1 [K01110; EC 3.1.3.16, 3.1.3.48, 3.1.3.67]
- wnt10b (120829108): wingless-type MMTV integration site family, member 10 [K01357]
- wnt10a (120834468): wingless-type MMTV integration site family, member 10 [K01357]
- wnt11 (120822927): wingless-type MMTV integration site family, member 11 [K01384]
- wnt16 (120818407): wingless-type MMTV integration site family, member 16 [K01558]
- atp6v1h (120816603): V-type H+-transporting ATPase subunit H [K02144]
- atp6v1ab (120811495): V-type proton ATPase catalytic subunit A [K02145; EC 7.1.2.2]
- 120822162: V-type proton ATPase catalytic subunit A-like [K02145; EC 7.1.2.2]
- atp6v1ba (120820490): V-type proton ATPase subunit B, kidney isoform [K02147]
- 120809953: V-type proton ATPase subunit C 1-A-like isoform X1 [K02148]
- 120809959: V-type proton ATPase subunit C 1-A-like [K02148]
- atp6v1d (120807650): V-type H+-transporting ATPase subunit D [K02149]
- atp6v1e1a (120808731): V-type H+-transporting ATPase subunit E [K02150]
- atp6v1e1b (120817712): V-type H+-transporting ATPase subunit E [K02150]
- atp6v1f (120817923): V-type H+-transporting ATPase subunit F [K02151]
- atp6v1g1 (120831780): V-type H+-transporting ATPase subunit G [K02152]
- fzd2 (120828088): frizzled 2 [K02235]
- fzd3a (120808347): frizzled 3 [K02329]
- 120812333: frizzled 3 [K02329]
- 120814608: segment polarity protein dishevelled homolog DVL-3-like [K02353]
- 120823424: segment polarity protein dishevelled homolog DVL-3 [K02353]
- dvl1a (120829147): segment polarity protein dishevelled homolog DVL-1 isoform X1 [K02353]
- fzd4 (120823645): frizzled-4 [K02354]
- fzd8a (120811959): frizzled 5/8 [K02375]
- 120815808: frizzled 5/8 [K02375]
- fzd5 (120833722): frizzled 5/8 [K02375]
- 120810025: frizzled 6 [K02376]
- 120817462: frizzled-7-like [K02432]
- 120834165: frizzled-7-A-like [K02432]
- pik3r2 (120815842): phosphatidylinositol 3-kinase regulatory subunit beta [K02649]
- 120816124: phosphatidylinositol 3-kinase regulatory subunit gamma-like [K02649]
- 120823475: phosphatidylinositol 3-kinase regulatory subunit gamma-like isoform X1 [K02649]
- pik3r3b (120823622): phosphoinositide-3-kinase, regulatory subunit 3b (gamma) isoform X1 [K02649]
- 120830750: LOW QUALITY PROTEIN: phosphatidylinositol 3-kinase regulatory subunit alpha-like [K02649]
- pik3r1 (120831616): phosphatidylinositol 3-kinase regulatory subunit alpha [K02649]
- prkcaa (120825380): LOW QUALITY PROTEIN: protein kinase C, alpha, a [K02677; EC 2.7.11.13]
- prkcab (120828293): protein kinase C alpha type isoform X1 [K02677; EC 2.7.11.13]
- 120808880: GTPase HRas [K02833]
- 120812270: GTPase HRas-like [K02833]
- fzd9b (120826586): frizzled-9b [K02842]
- fzd10 (120831120): frizzled-10 [K02842]
- rps6 (120825569): small subunit ribosomal protein S6e [K02991]
- lrp5 (120812572): low density lipoprotein receptor-related protein 5/6 [K03068]
- lrp6 (120817719): low density lipoprotein receptor-related protein 5/6 [K03068]
- gsk3ba (120833868): glycogen synthase kinase-3 beta isoform X1 [K03083; EC 2.7.11.26]
- 120824577: son of sevenless homolog 1-like [K03099]
- sos2 (120832739): son of sevenless homolog 2 isoform X1 [K03099]
- tnfa (120826067): tumor necrosis factor a (TNF superfamily, member 2) [K03156]
- tnfrsf1a (120810850): tumor necrosis factor receptor superfamily member 1A isoform X1 [K03158]
- si:ch211-112c15.8 (120828695): tumor necrosis factor receptor superfamily member 1A isoform X1 [K03158]
- wnt1 (120829114): wingless-type MMTV integration site family, member 1 [K03209]
- eif4ba (120834898): translation initiation factor 4B [K03258]
- eif4e2 (120815907): translation initiation factor 4E [K03259]
- 120817576: translation initiation factor 4E [K03259]
- eif4e1c (120820922): translation initiation factor 4E [K03259]
- eif4e2rs1 (120822616): translation initiation factor 4E [K03259]
- eif4eb (120832945): translation initiation factor 4E [K03259]
- 120831654: F-box and leucine-rich repeat protein 1 (S-phase kinase-associated protein 2) [K03875]
- grb2b (120827679): growth factor receptor-bound protein 2b [K04364]
- braf (120817257): serine/threonine-protein kinase B-raf isoform X1 [K04365; EC 2.7.11.1]
- raf1a (120829430): LOW QUALITY PROTEIN: raf-1 proto-oncogene, serine/threonine kinase a [K04366; EC 2.7.11.1]
- map2k1 (120808861): dual specificity mitogen-activated protein kinase kinase 1 [K04368; EC 2.7.12.2]
- map2k2b (120816299): dual specificity mitogen-activated protein kinase kinase 2b [K04369; EC 2.7.12.2]
- map2k2a (120823910): dual specificity mitogen-activated protein kinase kinase 2a [K04369; EC 2.7.12.2]
- lamtor3 (120833111): ragulator complex protein LAMTOR3 [K04370]
- mapk3 (120827198): mitogen-activated protein kinase 3 [K04371; EC 2.7.11.24]
- mapk1 (120831071): mitogen-activated protein kinase 1 [K04371; EC 2.7.11.24]
- 120811469: LOW QUALITY PROTEIN: ribosomal protein S6 kinase alpha-3-like [K04373; EC 2.7.11.1]
- rps6kal (120817729): ribosomal protein S6 kinase alpha-6 [K04373; EC 2.7.11.1]
- rps6ka1 (120832401): ribosomal protein S6 kinase alpha-1 isoform X1 [K04373; EC 2.7.11.1]
- rps6ka2 (120832585): ribosomal protein S6 kinase alpha-2 [K04373; EC 2.7.11.1]
- akt2 (120816700): RAC-beta serine/threonine-protein kinase [K04456; EC 2.7.11.1]
- akt3a (120820483): RAC-gamma serine/threonine-protein kinase [K04456; EC 2.7.11.1]
- 120821432: RAC-beta serine/threonine-protein kinase-like [K04456; EC 2.7.11.1]
- akt3b (120825835): RAC-gamma serine/threonine-protein kinase [K04456; EC 2.7.11.1]
- akt1 (120832554): RAC-alpha serine/threonine-protein kinase [K04456; EC 2.7.11.1]
- 120819606: inhibitor of nuclear factor kappa-B kinase subunit alpha-like [K04467; EC 2.7.11.10]
- 120820624: inhibitor of nuclear factor kappa-B kinase subunit alpha-like isoform X1 [K04467; EC 2.7.11.10]
- 120828808: rho-related GTP-binding protein RhoA-C [K04513]
- 120829067: rho-related GTP-binding protein RhoA-C-like [K04513]
- 120829263: rho-related GTP-binding protein RhoA-D [K04513]
- rhoab (120829343): rho-related GTP-binding protein RhoA-B [K04513]
- rhoca (120835726): ras homolog family member Ca isoform X1 [K04513]
- ins (120822893): insulin [K04526]
- insra (120816187): insulin receptor a [K04527; EC 2.7.10.1]
- insrb (120823782): insulin receptor b isoform X1 [K04527; EC 2.7.10.1]
- rps6kb1a (120821610): ribosomal protein S6 kinase beta-1 isoform X1 [K04688; EC 2.7.11.1]
- 120825409: ribosomal protein S6 kinase beta-2-like [K04688; EC 2.7.11.1]
- rps6kb1b (120828045): ribosomal protein S6 kinase beta-1 [K04688; EC 2.7.11.1]
- 120809290: insulin-like growth factor 1 receptor [K05087; EC 2.7.10.1]
- 120812613: insulin-like growth factor 1 receptor isoform X1 [K05087; EC 2.7.10.1]
- 120812690: insulin-like growth factor 1 receptor isoform X1 [K05087; EC 2.7.10.1]
- igf1rb (120832004): insulin-like growth factor 1b receptor [K05087; EC 2.7.10.1]
- igf1 (120818080): insulin-like growth factor 1 [K05459]
- pdpk1b (120818979): 3-phosphoinositide-dependent protein kinase 1 isoform X1 [K06276; EC 2.7.11.1]
- 120815151: 4F2 cell-surface antigen heavy chain-like [K06519]
- 120820712: 4F2 cell-surface antigen heavy chain [K06519]
- slc3a2a (120822356): solute carrier family 3 member 2a isoform X1 [K06519]
- prkaa2 (120814817): LOW QUALITY PROTEIN: 5'-AMP-activated protein kinase catalytic subunit alpha-2 [K07198; EC 2.7.11.31]
- prkaa1 (120831523): 5'-AMP-activated protein kinase catalytic subunit alpha-1 [K07198; EC 2.7.11.31]
- mtor (120829137): LOW QUALITY PROTEIN: serine/threonine-protein kinase mTOR [K07203; EC 2.7.11.1]
- rptor (120824991): regulatory-associated protein of mTOR isoform X1 [K07204]
- eif4ebp1 (120831516): eukaryotic translation initiation factor 4E-binding protein 1 [K07205]
- 120813988: hamartin-like [K07206]
- tsc1b (120831883): TSC complex subunit 1b isoform X1 [K07206]
- tsc2 (120824746): tuberin isoform X1 [K07207]
- rheb (120815884): GTP-binding protein Rheb [K07208]
- rhebl1 (120835374): ras homolog, mTORC1 binding like 1 isoform X1 [K07208]
- ikbkb (120830767): inhibitor of nuclear factor kappa-B kinase subunit beta [K07209; EC 2.7.11.10]
- stk11 (120815818): serine/threonine-protein kinase STK11 [K07298; EC 2.7.11.1]
- 120808991: GTPase KRas isoform X1 [K07827]
- kras (120812377): GTPase KRas isoform X1 [K07827]
- 120827241: zgc:55558 [K07827]
- mlst8 (120819495): target of rapamycin complex subunit lst8 isoform X1 [K08266]
- 120830330: rapamycin-insensitive companion of mTOR [K08267]
- ulk2 (120817852): serine/threonine-protein kinase ULK2 [K08269; EC 2.7.11.1]
- ddit4 (120819296): DNA damage-inducible transcript 4 protein [K08270]
- 120820464: DNA damage-inducible transcript 4 protein-like [K08270]
- strada (120827621): STE20-related kinase adapter protein alpha [K08271]
- cab39l1 (120818272): calcium binding protein 39 [K08272]
- cab39l (120822598): calcium binding protein 39 [K08272]
- cab39 (120834869): calcium binding protein 39 [K08272]
- flcn (120811041): folliculin [K09594]
- clip1a (120830685): CAP-Gly domain-containing linker protein 1 isoform X1 [K10421]
- clip1b (120831695): CAP-Gly domain-containing linker protein 1 isoform X1 [K10421]
- telo2 (120819368): telomere length regulation protein TEL2 homolog [K11137]
- sgk1 (120807809): serine/threonine-protein kinase Sgk1 isoform X1 [K13302; EC 2.7.11.1]
- si:ch211-195b13.1 (120826054): STKc_SGK domain-containing protein isoform X1 [K13302; EC 2.7.11.1]
- sec13 (120835232): protein transport protein SEC13 [K14004]
- seh1l (120810042): nucleoporin SEH1 [K14299]
- slc38a9 (120832036): solute carrier family 38 (sodium-coupled neutral amino acid transporter), member 9 [K14995]
- rnf152 (120811971): E3 ubiquitin-protein ligase rnf152 [K15705; EC 2.3.2.27]
- lpin1b (120807936): phosphatidate phosphatase LPIN1 isoform X1 [K15728; EC 3.1.3.4]
- lpin1a (120810450): phosphatidate phosphatase LPIN1 isoform X1 [K15728; EC 3.1.3.4]
- 120812082: phosphatidate phosphatase LPIN2-like isoform X1 [K15728; EC 3.1.3.4]
- lpin2 (120816548): phosphatidate phosphatase LPIN2 isoform X1 [K15728; EC 3.1.3.4]
- 120835029: phosphatidate phosphatase LPIN2-like [K15728; EC 3.1.3.4]
- si:ch73-335l21.1 (120822124): insulin receptor substrate 1 [K16172]
- si:ch211-284e13.4 (120822445): insulin receptor substrate 1-B [K16172]
- akt1s1 (120827382): proline-rich AKT1 substrate 1 [K16184]
- rraga (120821653): ras-related GTP-binding protein A [K16185]
- rragca (120810005): ras-related GTP binding Ca [K16186]
- rragcb (120826589): ras-related GTP binding Cb [K16186]
- rragd (120833324): ras-related GTP-binding protein D isoform X1 [K16186]
- lamtor5 (120828929): ragulator complex protein LAMTOR5 [K16344]
- stradb (120817664): STE20-related kinase adapter protein beta [K17532]
- 120825887: protein kinase C beta type isoform X1 [K19662; EC 2.7.11.13]
- 120828414: LOW QUALITY PROTEIN: protein kinase C beta type-like [K19662; EC 2.7.11.13]
- prkcg (120809973): protein kinase C gamma type [K19663; EC 2.7.11.13]
- 120810687: growth factor receptor-bound protein 10-like isoform X1 [K20064]
- sesn2 (120826074): sestrin 2 [K20394]
- tbc1d7 (120824388): TBC1 domain family member 7 [K20396]
- lamtor1 (120827201): ragulator complex protein LAMTOR1 [K20397]
- lamtor2 (120810375): ragulator complex protein LAMTOR2 [K20398]
- lamtor4 (120817924): ragulator complex protein LAMTOR4 [K20399]
- fnip1 (120822736): folliculin-interacting protein 1 [K20400]
- deptor (120810630): DEP domain-containing mTOR-interacting protein isoform X1 [K20402]
- si:dkeyp-97e7.9 (120834918): DEP domain-containing mTOR-interacting protein isoform X1 [K20402]
- tti1 (120829034): TELO2-interacting protein 1 [K20403]
- depdc5 (120816073): SEA/GATOR complex protein SEA1/DEPDC5 [K20404]
- nprl2 (120835408): nitrogen permease regulator 2 [K20405]
- nprl3 (120827715): nitrogen permease regulator 3 [K20406]
- mios (120810905): SEA/GATOR complex protein SEA4/MIOS [K20407]
- wdr24 (120818976): SEA/GATOR complex protein SEA2/WDR24 [K20408]
- wdr59 (120807707): SEA/GATOR complex protein SEA3/WDR59 [K20409]
- mapkap1 (120831957): target of rapamycin complex 2 subunit MAPKAP1/AVO1 [K20410]
- ulk1a (120831167): serine/threonine-protein kinase ULK1a isoform X1 [K21357; EC 2.7.11.1]
- ulk1b (120831614): serine/threonine-protein kinase ULK1 isoform X1 [K21357; EC 2.7.11.1]
- castor1 (120830807): cytosolic arginine sensor for mTORC1 subunit 1 [K23080]
- castor2 (120822906): cytosolic arginine sensor for mTORC1 subunit 2 [K23081]
